A KEGG organism pathway
Organism: Pseudooceanicola antarcticus S2H3
Genes are placed on KEGG's reference pathway by orthology. The organism may not use every step.
Only part of this genome's gene assignments is listed here.

Reactions
  NADPH + Glutathione disulfide => NADP+ + Glutathione. 2 Glutathione + NADP+ <=> Glutathione disulfide + NADPH + H+ (R00115, EC 1.8.1.7). Catalysed by glutathione reductase (NADPH): gor (PspS2H3_04860).

This pathway is Glutathione metabolism - Pseudooceanicola antarcticus S2H3.
KEGG pathway panf00480
Class: Metabolism > Metabolism of other amino acids
